Pathway: Lysosome - Phytophthora infestans
KEGG pathway pif04142
Organism: Phytophthora infestans (Eukaryotes > Protists > Stramenopiles > Oomycetes)
The steps and any description are KEGG's general ones. This genome's genes are matched to them by orthology.
Class: Cellular Processes > Transport and catabolism

## Genes
  PITG_02022: clathrin heavy chain [K04646]
  PITG_04335: AP-2 complex subunit alpha, putative [K11824]
  PITG_05806: AP-2 complex subunit mu [K11826]
  PITG_04957: AP-2 complex subunit sigma-1 [K11827]
  PITG_14573: AP-3 complex subunit delta, putative [K12396]
  PITG_15755: AP-3 complex subunit beta, putative [K12397]
  PITG_17992: P-3 complex subunit mu, putative [K12398]
  PITG_01649: AP-2 complex subunit sigma [K12399]
  PITG_16066: hypothetical protein [K20185]
  PITG_06690: hypothetical protein [K16750]
  PITG_00725: N-acetylglucosamine-1-phosphotransferase subunits alpha/beta, putative [K08239; EC 2.7.8.17]
  PITG_11143: AP-1 complex subunit gamma-1 [K12391]
  PITG_05884: AP-2 complex subunit beta, putative [K12392]
  PITG_14462: AP-1 complex subunit mu, putative [K12393]
  PITG_03360: AP-4 complex subunit epsilon, putative [K12400]
  PITG_09875: AP-4 complex subunit mu-1, putative [K12402]
  PITG_07195: AP-4 complex subunit sigma, putative [K12403]
  PITG_21643: vacuolar protein sorting-associated protein 29 [K18467]
  PITG_12521: vacuolar protein sorting-associated protein 35, putative [K18468]
  PITG_11806: vacuolar protein sorting-associated protein 26B-A [K18466]
  PITG_03148: Rab7 family GTPase, putative [K07897; EC 3.6.5.2]
  PITG_13301: H - or Na -translocating F-type, V-type and A-type ATPase (F-ATPase) Superfamily [K02145; EC 7.1.2.2]
  PITG_06118: V-type proton ATPase subunit B, putative [K02147]
  PITG_12141: H - or Na -translocating F-type, V-type and A-type ATPase (F-ATPase) Superfamily [K02148]
  PITG_06615: H - or Na -translocating F-type, V-type and A-type ATPase (F-ATPase) Superfamily [K02149]
  PITG_09796: V-type proton ATPase subunit E, putative [K02150]
  PITG_10219: V-type proton ATPase subunit E, putative [K02150]
  PITG_12289: H - or Na -translocating F-type, V-type and A-type ATPase (F-ATPase) Superfamily [K02151]
  PITG_00764: V-type proton ATPase subunit H, putative [K02144]
  PITG_14362: vacuolar proton translocating ATPase A subunit, putative [K02154]
  PITG_03344: H - or Na -translocating F-type, V-type and A-type ATPase (F-ATPase) Superfamily [K03661]
  PITG_02045: V-type proton ATPase 16 kDa proteolipid subunit, putative [K02155]
  PITG_02046: V-type proton ATPase 16 kDa proteolipid subunit, putative [K02155]
  PITG_17747: H - or Na -translocating F-type, V-type and A-type ATPase (F-ATPase) Superfamily [K02146]
  PITG_01698: small cysteine rich protein SCR76 [K02153]
  PITG_03879: hypothetical protein [K24155]
  PITG_07937: hypothetical protein [K24738]
  PITG_00173: vesicle-associated membrane protein, putative [K08515]
  PITG_03166: vesicle-associated membrane protein, putative [K08515]
  PITG_14285: vesicle-associated membrane protein, putative [K08515]
  PITG_06619: ADP-ribosylation factor family [K07955]
  PITG_13745: vacuolar protein sorting-associated protein, putative [K20179]
  PITG_14111: vacuolar protein sorting-associated protein, putative [K20180]
  PITG_00622: vacuolar protein sorting-associated protein 18 [K20181]
  PITG_07707: hypothetical protein [K20182]
  PITG_13263: vacuolar protein sorting-associated protein, putative [K20182]
  PITG_20463: vacuolar protein sorting-associated protein 33A, putative [K20182]
  PITG_01719: hypothetical protein [K20183]
  PITG_13773: hypothetical protein [K20183]
  PITG_09564: vacuolar protein sorting-associated protein 41 [K20184]
  PITG_12226: Phosphatidylinositol kinase (PIK-L2) [K07203; EC 2.7.11.1]
  PITG_15408: phosphatidylinositol kinase (PIK-L1) [K07203; EC 2.7.11.1]
  PITG_05517: regulatory-associated protein of mTOR [K07204]
  PITG_13618: WD repeat protein pop3 [K08266]
  PITG_00039: telomere length regulation protein TEL2 [K11137]
  PITG_03607: hypothetical protein [K20403]
  PITG_01515: ras-related GTP-binding protein, putative [K16185]
  PITG_02827: ras-like GTP-binding protein [K16186]
  PITG_16429: hypothetical protein [K20398]
  PITG_09567: hypothetical protein [K04370]
  PITG_05622: hypothetical protein [K27947]
  PITG_07247: hypothetical protein [K22913; EC 3.1.3.-]
  PITG_00330: phosphatidylinositol-4-phosphate-5-kinase (PI-PIPK-B) [K00921; EC 2.7.1.150]
  PITG_05644: phosphatidylinositol-3-phosphate 5-kinase [K00921; EC 2.7.1.150]
  PITG_06917: Phosphatidylinositol-3-phosphate5- kinase (Fab-like; PIPK-A1) [K00921; EC 2.7.1.150]
  PITG_21149: hypothetical protein [K04994]
  PITG_04443: Metal Ion (Mn2 -iron) Transporter (Nramp) Family [K21398]
  PITG_07084: Major Facilitator Superfamily (MFS) [K12307]
  PITG_07085: Major Facilitator Superfamily (MFS) [K12307]
  PITG_07086: Major Facilitator Superfamily (MFS) [K12307]
  PITG_07087: Major Facilitator Superfamily (MFS) [K12307]
  PITG_07088: Major Facilitator Superfamily (MFS) [K12307]
  PITG_13925: Major Facilitator Superfamily (MFS) [K12307]
  PITG_08734: Chloride Channel (ClC) Family [K05016]
  PITG_14561: Chloride Channel (ClC) Family [K05016]
  PITG_06213: Resistance-Nodulation-Cell Division (RND) Superfamily [K12385]
  PITG_10888: Resistance-Nodulation-Cell Division (RND) Superfamily [K12385]
  PITG_10901: resistance-Nodulation-Cell Division (RND) superfamily [K12385]
  PITG_20139: Resistance-Nodulation-Cell Division (RND) Superfamily [K12385]
  PITG_21540: Resistance-Nodulation-Cell Division (RND) Superfamily [K12385]
  PITG_02696: vacuolar protein sorting-associated protein, putative [K19525]
  PITG_02036: Equilibrative Nucleoside Transporter (ENT) Family [K15014]
  PITG_04880: Equilibrative Nucleoside Transporter (ENT) Family [K15014]
  PITG_09261: Equilibrative Nucleoside Transporter (ENT) Family [K15014]
  PITG_09262: Equilibrative Nucleoside Transporter (ENT) Family [K15014]
  PITG_06611: vacuolar amino acid transporter, putative [K14209]
  PITG_06641: Amino Acid/Auxin Permease (AAAP) Family [K14209]
  PITG_07900: Amino Acid/Auxin Permease (AAAP) Family [K14209]
  PITG_08608: Amino Acid/Auxin Permease (AAAP) Family [K14209]
  PITG_12448: Amino Acid/Auxin Permease (AAAP) Family [K14209]
  PITG_14398: vacuolar amino acid transporter, putative [K14209]
  PITG_00413: Proton-dependent Oligopeptide Transporter (POT) Family [K14638]
  PITG_07367: hypothetical protein [K14638]
  PITG_09248: Proton-dependent Oligopeptide Transporter (POT) Family [K14638]
  PITG_11906: Proton-dependent Oligopeptide Transporter (POT) Family [K14638]
  PITG_12466: Proton-dependent Oligopeptide Transporter (POT) Family [K14638]
  PITG_12758: Proton-dependent Oligopeptide Transporter (POT) Family [K14638]
  PITG_06374: Lysosomal Cystine Transporter (LCT) Family [K12386]
  PITG_01447: serine protease family S10, putative [K13289; EC 3.4.16.5]
  PITG_11525: serine protease family S10, putative [K13289; EC 3.4.16.5]
  PITG_10524: gastricsin, aspartyl protease family A01A, putative [K01379; EC 3.4.23.5]
  PITG_04975: aspartyl protease family A01A, putative [K01382; EC 3.4.23.34]
  PITG_13074: cysteine protease family C01A, putative [K01366; EC 3.4.22.16]
  PITG_12041: cysteine protease family C01A, putative [K01365; EC 3.4.22.15]
  PITG_16276: cysteine protease family C01A, putative [K01365; EC 3.4.22.15]
  PITG_00245: cathepsin, cysteine protease family C01A, putative [K08568; EC 3.4.18.1]
  PITG_00248: cathepsin, putative [K08568; EC 3.4.18.1]
  PITG_00395: cathepsin B, cysteine protease family C01A, putative [K08568; EC 3.4.18.1]
  PITG_02423: cysteine protease family C01A, putative [K08568; EC 3.4.18.1]
  PITG_02821: vacuolar-processing enzyme, putative [K01369; EC 3.4.22.34]
  PITG_03813: tripeptidyl-peptidase, putative [K01279; EC 3.4.14.9]
  PITG_13421: tripeptidyl-peptidase, putative [K01279; EC 3.4.14.9]
  PITG_10846: lysosomal alpha-glucosidase, putative [K12316; EC 3.2.1.20]
  PITG_04207: glucosylceramidase, putative [K01201; EC 3.2.1.45]
  PITG_04254: glucosylceramidase, putative [K01201; EC 3.2.1.45]
  PITG_04255: glucosylceramidase, putative [K01201; EC 3.2.1.45]
  PITG_08000: glucosylceramidase [K01201; EC 3.2.1.45]
  PITG_08001: glucosylceramidase, putative [K01201; EC 3.2.1.45]
  PITG_08002: glucosylceramidase, putative [K01201; EC 3.2.1.45]
  PITG_08004: glucosylceramidase, putative [K01201; EC 3.2.1.45]
  PITG_08191: glucosylceramidase, putative [K01201; EC 3.2.1.45]
  PITG_09101: glucosylceramidase, putative [K01201; EC 3.2.1.45]
  PITG_17500: glucosylceramidase, putative [K01201; EC 3.2.1.45]
  PITG_17501: glucosylceramidase, putative [K01201; EC 3.2.1.45]
  PITG_17506: glucosylceramidase, putative [K01201; EC 3.2.1.45]
  PITG_17507: glucosylceramidase, putative [K01201; EC 3.2.1.45]
  PITG_17508: glucosylceramidase, putative [K01201; EC 3.2.1.45]
  PITG_17509: glucosylceramidase, putative [K01201; EC 3.2.1.45]
  PITG_19939: glucosylceramidase, putative [K01201; EC 3.2.1.45]
  PITG_10027: alpha-N-acetylglucosaminidase (NAGLU), putative [K01205; EC 3.2.1.50]
  PITG_10050: alpha-N-acetylglucosaminidase (NAGLU), putative [K01205; EC 3.2.1.50]
  PITG_01471: beta-mannosidase, putative [K01192; EC 3.2.1.25]
  PITG_01186: lipase, putative [K01052; EC 3.1.1.13]
  PITG_01272: lysosomal acid lipase/cholesteryl ester hydrolase, putative [K01052; EC 3.1.1.13]
  PITG_01274: lipase, putative [K01052; EC 3.1.1.13]
  PITG_01275: lipase, putative [K01052; EC 3.1.1.13]
  PITG_01423: triacylglycerol lipase, putative [K01052; EC 3.1.1.13]
  PITG_04891: hypothetical protein [K14379; EC 3.1.3.2]
  PITG_07239: tartrate-resistant acid phosphatase type 5, putative [K14379; EC 3.1.3.2]
  PITG_10637: hypothetical protein [K14379; EC 3.1.3.2]
  PITG_13082: hypothetical protein [K14379; EC 3.1.3.2]
  PITG_18397: hypothetical protein [K14379; EC 3.1.3.2]
  PITG_20339: hypothetical protein [K14379; EC 3.1.3.2]
  PITG_07039: N(4)-(Beta-N-acetylglucosaminyl)-L-asparaginase, putative [K01444; EC 3.5.1.26]
  PITG_04824: hypothetical protein [K12382]
  PITG_01572: hypothetical protein [K01074; EC 3.1.2.22]
  PITG_01695: hypothetical protein [K01074; EC 3.1.2.22]
  PITG_04057: hypothetical protein [K01074; EC 3.1.2.22]
  PITG_05400: hypothetical protein [K01074; EC 3.1.2.22]
  PITG_05401: hypothetical protein [K01074; EC 3.1.2.22]
  PITG_07029: palmitoyl-protein thioesterase 1, putative [K01074; EC 3.1.2.22]
  PITG_17948: hypothetical protein [K01074; EC 3.1.2.22]
  PITG_16794: Di-N-acetylchitobiase, putative [K12310; EC 3.2.1.-]
